Regulon: OGLUM01G29850 targets
Species: Oryza glumaepatula
Database: PlantRegMap
Method: promoter scan with the factor's binding motif, no further support

Genes with the motif in their promoter (168):
EPlOGLuG00000000066, EPlOGLuG00000001436, EPlOGLuG00000001898, EPlOGLuG00000002075, EPlOGLuG00000002234, EPlOGLuG00000002242, EPlOGLuG00000002247, EPlOGLuG00000002391, EPlOGLuG00000003206, EPlOGLuG00000003306, EPlOGLuG00000003450, EPlOGLuG00000003477, EPlOGLuG00000003488, OGLUM01G08990, OGLUM01G12240, OGLUM01G12250, OGLUM01G12260, OGLUM01G15380, OGLUM01G16610, OGLUM01G23130, OGLUM01G23900, OGLUM01G24500, OGLUM01G25530, OGLUM01G31900, OGLUM01G34070,
OGLUM01G34090, OGLUM01G39500, OGLUM01G40210, OGLUM01G41110, OGLUM01G42040, OGLUM01G45660, OGLUM01G46220, OGLUM01G46480, OGLUM01G48050, OGLUM02G00790, OGLUM02G11290, OGLUM02G13430, OGLUM02G16990, OGLUM02G24450, OGLUM02G25010, OGLUM02G25370, OGLUM02G25700, OGLUM02G27120, OGLUM02G30600, OGLUM02G32090, OGLUM02G36910, OGLUM02G38410, OGLUM02G38860, OGLUM03G00240, OGLUM03G02710,
OGLUM03G04370, OGLUM03G04740, OGLUM03G04790, OGLUM03G05400, OGLUM03G05420, OGLUM03G06890, OGLUM03G08110, OGLUM03G09060, OGLUM03G17490, OGLUM03G20080, OGLUM03G21000, OGLUM03G24540, OGLUM03G25300, OGLUM03G26050, OGLUM03G26820, OGLUM03G28680, OGLUM03G28770, OGLUM03G34060, OGLUM03G34370, OGLUM03G37420, OGLUM03G38090, OGLUM03G40080, OGLUM03G40620, OGLUM03G41120, OGLUM04G00510,
OGLUM04G01290, OGLUM04G02760, OGLUM04G04820, OGLUM04G10190, OGLUM04G14640, OGLUM04G20680, OGLUM04G24770, OGLUM04G25400, OGLUM04G29420, OGLUM05G02120, OGLUM05G03720, OGLUM05G09000, OGLUM05G11300, OGLUM05G15820, OGLUM05G16900, OGLUM05G24750, OGLUM06G00540, OGLUM06G04170, OGLUM06G04180, OGLUM06G04200, OGLUM06G05930, OGLUM06G06030, OGLUM06G06880, OGLUM06G07290, OGLUM06G08190,
OGLUM06G09570, OGLUM06G15400, OGLUM06G15410, OGLUM06G16720, OGLUM06G27700, OGLUM07G05930, OGLUM07G08070, OGLUM07G10010, OGLUM07G11360, OGLUM07G12830, OGLUM07G15510, OGLUM07G16090, OGLUM07G16250, OGLUM07G19740, OGLUM07G21820, OGLUM07G22010, OGLUM07G23170, OGLUM07G25380, OGLUM07G26050, OGLUM07G26090, OGLUM07G26130, OGLUM07G27450, OGLUM08G01370, OGLUM08G01480, OGLUM08G08190,
OGLUM08G09400, OGLUM08G11750, OGLUM08G11760, OGLUM08G11960, OGLUM08G12050, OGLUM08G15630, OGLUM08G18530, OGLUM08G19340, OGLUM08G20370, OGLUM08G21940, OGLUM09G00340, OGLUM09G02310, OGLUM09G02870, OGLUM09G03220, OGLUM09G16720, OGLUM09G20190, OGLUM10G00750, OGLUM10G01540, OGLUM10G01640, OGLUM10G02010, OGLUM10G02680, OGLUM10G02980, OGLUM10G05530, OGLUM10G06000, OGLUM10G09030,
OGLUM10G13620, OGLUM10G17450, OGLUM10G18960, OGLUM11G02820, OGLUM11G05440, OGLUM11G05550, OGLUM11G10320, OGLUM11G11850, OGLUM11G15720, OGLUM11G18820, OGLUM11G19250, OGLUM11G19590, OGLUM11G21220, OGLUM12G04300, OGLUM12G04900, OGLUM12G11940, OGLUM12G13610, OGLUM12G21280
